UMP biosynthesis via salvage pathway in Granulicatella elegans ATCC 700633

Class: Pyrimidine metabolism. Proteins placed by automatic annotation (unreviewed entries).

Sub-pathway: UMP from uridine
Step 1 of 1: uridine/cytidine kinase (EC 2.7.1.48). Genes: udk (HMPREF0446_00553, D0BKR8)
  uridine + ATP = UMP + ADP + H(+) [RHEA:16825]
  cytidine + ATP = CMP + ADP + H(+) [RHEA:24674]

Sub-pathway: uracil from uridine (phosphorylase route)
Step 1 of 1: uridine phosphorylase (EC 2.4.2.3); pyrimidine-nucleoside phosphorylase (EC 2.4.2.2). Genes: HMPREF0446_01623 (D0BNT8)
  uridine + phosphate = alpha-D-ribose 1-phosphate + uracil [RHEA:24388]
